Organism: Pyrodictium delaneyi. Proteins placed by automatic annotation (unreviewed entries).

Other members. Genes: Pdsh_00035 (A0A0N7JD45), Pdsh_03835 (A0A211YP73)

Pathway: protein glycosylation (protein modification) in Pyrodictium delaneyi.
